One subsystem of EMBL GEMs Thioalkalivibrio denitrificans ALJD, a genome-scale metabolic model of Thioalkalivibrio denitrificans ALJD: 9 reactions and 12 genes.
The model file names no subsystems; reactions are grouped by the subsystem or pathway that their identifiers have in BiGG, VMH, KEGG or MetaCyc, so a group may be only a fragment of its pathway.

- Cis-Aconitate + H2O <=> Isocitrate in the cytosol. Aconitase (half-reaction B, Isocitrate hydro-lyase) (EC 4.2.1.3), no gene assigned.
- Citrate <=> Isocitrate in the cytosol. Aconitase (EC 4.2.1.3), no gene assigned.
- Isocitrate + NADP+ <=> 2-Oxoglutarate + CO2 + NADPH in the cytosol. Isocitrate dehydrogenase (NADP) (EC 1.1.1.42), encoded by WP_077280246.1.
- 2-Oxoglutarate + CoA + NAD+ => CO2 + NADH + Succinyl-CoA in the cytosol. 2-Oxogluterate dehydrogenase (EC 2.3.1.61), encoded by (WP_077278963.1 and WP_077279313.1 and WP_077279314.1) or (WP_077279312.1 and WP_077279313.1 and WP_077279314.1).
- ATP + CoA + Succinate <=> ADP + Phosphate + Succinyl-CoA in the cytosol. Succinyl-CoA synthetase (ADP-forming) (EC 6.2.1.5), encoded by WP_077279145.1 and WP_077279202.1.
- CoA + S Succinyldihydrolipoamide => Succinyl-CoA + Dihydrolipoamide in the cytosol. Oxoglutarate dehydrogenase (dihydrolipoamide S-succinyltransferase) (EC 2.3.1.61), encoded by WP_077279313.1.
- Fumarate + H2O <=> L-Malate in the cytosol. Fumarase (EC 4.2.1.2), encoded by WP_077280346.1.
- L-Malate + NAD+ <=> H+ + NADH + Oxaloacetate in the cytosol. Malate dehydrogenase (EC 1.1.1.37), encoded by WP_077277304.1 or WP_077280329.1.
- Acetyl-CoA + H2O + Oxaloacetate => Citrate + CoA + H+ in the cytosol. Citrate synthase (EC 2.3.3.3), encoded by WP_077277491.1 or WP_077277548.1.

Genes: WP_077279313.1, WP_077278963.1, WP_077279314.1, WP_077279312.1, WP_077277491.1, WP_077277548.1, WP_077280346.1, WP_077280246.1, WP_077277304.1, WP_077280329.1, WP_077279145.1, WP_077279202.1

Subsystem: Citric Acid Cycle